Organism: Davidia involucrata
Source: MapMan bin assignment (PLAZA 5.0)

Ketopantoate hydroxymethyltransferase (1):
Dinv32522

Pantoate:beta-alanine ligase (1):
Dinv04663

MapMan bin: Coenzyme metabolism > coenzyme A biosynthesis > pantothenate biosynthesis
Identifier: 7.4.1
Parent bin: Coenzyme metabolism > coenzyme A biosynthesis
Child terms with annotated genes: Coenzyme metabolism > coenzyme A biosynthesis > pantothenate biosynthesis > ketopantoate hydroxymethyltransferase (1); Coenzyme metabolism > coenzyme A biosynthesis > pantothenate biosynthesis > pantoate:beta-alanine ligase (1)
